Galactose metabolism in Xylanibacter rarus

Class: Carbohydrate metabolism. Proteins placed by automatic annotation (unreviewed entries).

Member: UDP-glucose 4-epimerase (EC 5.1.3.2). Genes: ACU52_12735 (A0A8E1QVU5)
  UDP-alpha-D-glucose = UDP-alpha-D-galactose [RHEA:22168]
